Murein Biosynthesis in Tenacibaculum dicentrarchi AY7486TD
Subsystem of EMBL GEMs Tenacibaculum dicentrarchi AY7486TD, a genome-scale metabolic model of Tenacibaculum dicentrarchi AY7486TD. It holds 9 reactions and 5 genes.
The model file names no subsystems; reactions are grouped by the subsystem or pathway that their identifiers have in BiGG, VMH, KEGG or MetaCyc, so a group may be only a fragment of its pathway.

reaction | equation | compartment | EC | gene rule | PMID
MDDCP5pp: Murein D,D-carboxypeptidase (murein5p3p) (periplasm) | H2O + Two linked disacharide pentapeptide and tripeptide murein units (uncrosslinked, middle of chain) → D-Alanine + Two linked disacharide tetrapeptide and tripeptide murein units (uncrosslinked, middle of chain) | periplasm | 3.4.16.4 | - | -
MPTG: Murein polymerizing transglycosylase | 2 Undecaprenyl-diphospho-N-acetylmuramoyl-(N-acetylglucosamine)-L-ala-D-glu-meso-2,6-diaminopimeloyl-D-ala-D-ala [cytosol] → 2 H+ [cytosol] + 2 Undecaprenyl diphosphate [cytosol] + Two linked disacharide pentapeptide murein units (uncrosslinked, middle of chain) [periplasm] | several | - | WP_058884180.1 or WP_058884987.1 or WP_058886148.1 or (WP_058884362.1 and WP_058884987.1) | -
MCTP1App: Murein crosslinking transpeptidase 1A:(A2pm->D-ala) (periplasm) | Two linked disacharide pentapeptide murein units (uncrosslinked, middle of chain) → D-Alanine + Two disacharide linked murein units, pentapeptide crosslinked tetrapeptide (A2pm->D-ala) (middle of chain) | periplasm | - | WP_058885850.1 or WP_058886148.1 | -
MDDCP1pp: Murein D,D-carboxypeptidase (murein5px4p) (periplasm) | H2O + Two disacharide linked murein units, pentapeptide crosslinked tetrapeptide (A2pm->D-ala) (middle of chain) → D-Alanine + Two disacharide linked murein units, tetrapeptide corsslinked tetrapeptide (A2pm->D-ala) (middle of chain) | periplasm | 3.4.16.4 | - | -
MCTP1Bpp: Murein crosslinking transpeptidase 1B:(A2pm->A2pm) (periplasm) | Two linked disacharide pentapeptide murein units (uncrosslinked, middle of chain) → D-Alanyl-D-alanine + Two disacharide linked murein units, pentapeptide corsslinked tripeptide (A2pm->A2pm) (middle of chain) | periplasm | - | WP_058885850.1 or WP_058886148.1 | -
MLDCP3App: Murein L,D-carboxypeptidase (murein5px3p) (periplasm) | H2O + Two disacharide linked murein units, pentapeptide corsslinked tripeptide (A2pm->A2pm) (middle of chain) → D-Alanyl-D-alanine + Two disacharide linked murein units, tripeptide crosslinked tripeptide (A2pm->A2pm) (middle of chain) | periplasm | 3.4.17.13 | - | -
MPTG2: Murein polymerizing transglycosylase 2 (three linked units) | Undecaprenyl-diphospho-N-acetylmuramoyl-(N-acetylglucosamine)-L-ala-D-glu-meso-2,6-diaminopimeloyl-D-ala-D-ala [cytosol] + Two linked disacharide pentapeptide murein units (uncrosslinked, middle of chain) [periplasm] → H+ [cytosol] + Undecaprenyl diphosphate [cytosol] + Three linked disacharide pentapeptide murein units (uncrosslinked, middle of chain) [periplasm] | several | - | WP_058884987.1 or WP_058886148.1 or (WP_058884362.1 and WP_058884987.1) | -
MCTP2App: Murein crosslinking transpeptidase 1A:(A2pm->D-ala) (periplasm) | Three linked disacharide pentapeptide murein units (uncrosslinked, middle of chain) → 2 D-Alanine + Three disacharide linked murein units (pentapeptide crosslinked tetrapeptide (A2pm->D-ala) tetrapeptide corsslinked tetrapeptide (A2pm->D-ala)) (middle of chain) | periplasm | - | WP_058885850.1 or WP_058886148.1 | -
MDDCP2pp: Murein D,D-carboxypeptidase (murein5px4px4p) (periplasm) | H2O + Three disacharide linked murein units (pentapeptide crosslinked tetrapeptide (A2pm->D-ala) tetrapeptide corsslinked tetrapeptide (A2pm->D-ala)) (middle of chain) → D-Alanine + Three disacharide linked murein units (tetrapeptide crosslinked tetrapeptide (A2pm->D-ala) & tetrapeptide corsslinked tetrapeptide (A2pm->D-ala)) (middle of chain) | periplasm | 3.4.16.4 | - | -

Genes: WP_058885850.1, WP_058886148.1, WP_058884180.1, WP_058884987.1, WP_058884362.1